Others in Aeromonas hydrophila RB AH
Subsystem of AGORA2 Aeromonas hydrophila RB AH, a genome-scale metabolic model of Aeromonas hydrophila RB AH, version 2.01. It holds 3 reactions and 2 genes.

- Choline → Acetaldehyde + trimethylamine in the cytosol. Choline-TMA lyase (EC 4.3.99.4), no gene assigned.
- NADP+ + Protein dithiol ⇌ H+ + NADPH + Protein disulfide in the cytosol. NADPH protein-disulfide oxidoreductase, encoded by Aeromonas_hydrophila_RB_AH__.RAST.CDS.3281.
- H2O + Peptide-L-methionine + Oxidized thioredoxin ⇌ Peptide-L-methionine (R)-S-oxide + Reduced thioredoxin in the cytosol. Peptide-methionine thioredoxin-disulfide S-oxidoreductase, encoded by Aeromonas_hydrophila_RB_AH__.RAST.CDS.4778.

Genes: Aeromonas_hydrophila_RB_AH__.RAST.CDS.3281, Aeromonas_hydrophila_RB_AH__.RAST.CDS.4778